One subsystem of AGORA2 Scardovia wiggsiae F0424, a genome-scale metabolic model of Scardovia wiggsiae F0424, version 2.01: 4 reactions and 7 genes.

- 5-amino-1-(5-phospho-D-ribosyl)imidazole-4-carboxylate + H+ → 5-amino-1-(5-phospho-D-ribosyl)imidazole + CO2 in the cytosol. 5aizc decarboxylase (EC 4.1.1.21), encoded by (HMPREF9156_RS0101685 and HMPREF9156_RS0101690) or HMPREF9156_RS0101690 or HMPREF9156_RS0101685. MetaNetX MNXR81638.
- Adenosine + H2O → Adenine + D-ribose in the cytosol. adenosine hydrolase (EC 3.2.2.8), encoded by HMPREF9156_RS0104345 or HMPREF9156_RS0102890 or HMPREF9156_RS0102895. MetaNetX MNXR68287.
- H2O + IMP → Inosine + phosphate in the cytosol. 5-Nucleotidase (IMP) (EC 3.1.3.5, 3.1.3.99), no gene assigned. Rhea 27721; KEGG R01126; MetaNetX MNXR102030.
- 5-Phospho-alpha-D-ribose 1-diphosphate + Xanthine → Diphosphate + Xanthosine 5-phosphate in the cytosol. xanthine phosphoribosyltransferase (EC 2.4.2.22, 2.4.2.8), encoded by HMPREF9156_RS0103840 or HMPREF9156_RS0103115. KEGG R02142; MetaNetX MNXR105243.

Genes: HMPREF9156_RS0101685, HMPREF9156_RS0101690, HMPREF9156_RS0104345, HMPREF9156_RS0102890, HMPREF9156_RS0102895, HMPREF9156_RS0103840, HMPREF9156_RS0103115

Subsystem: Purine catabolism